L-lysine degradation via saccharopine pathway in Halomonas aestuarii

Class: Amino-acid degradation. Proteins placed by automatic annotation (unreviewed entries).

Sub-pathway: glutaryl-CoA from L-lysine
Step 6 of 6: dihydrolipoyllysine-residue succinyltransferase (EC 2.3.1.61). Genes: BOX17_12575 (A0A1J0VI51)
  N(6)-[(R)-dihydrolipoyl]-L-lysyl-[protein] + succinyl-CoA = N(6)-[(R)-S(8)-succinyldihydrolipoyl]-L-lysyl-[protein] + CoA [RHEA:15213]
